Galactose metabolism in Cohaesibacter gelatinilyticus

Class: Carbohydrate metabolism. Proteins placed by automatic annotation (unreviewed entries).

Member: UDP-glucose 4-epimerase (EC 5.1.3.2). Genes: SAMN06265368_0095 (A0A285N782)
  UDP-alpha-D-glucose = UDP-alpha-D-galactose [RHEA:22168]
